Organism: Aegicerativicinus sediminis SM2-F, genome GCF_015476115.1 (Bacteroidota); 1 of 1 orthologous groups of one pathway present.

- Eda, 2-keto-3-deoxy-6-phosphogluconate aldolase (COG0800; EC 4.1.2.14): ISU00_RS03065 (WP_228852573.1, 222 aa)
  2-dehydro-3-deoxy-6-phospho-D-gluconate = D-glyceraldehyde 3-phosphate + pyruvate

Pathway or system: Entner-Doudoroff pathway.
